A KEGG organism pathway
Organism: Methanocaldococcus jannaschii (Prokaryotes > Archaea > Methanobacteriota > Methanocaldococcus)
The steps and any description are KEGG's general ones. This genome's genes are matched to them by orthology.

Reaction sequence 1
(1) UDP-glucose => UDP-glucuronate. UDP-glucose + H2O + 2 NAD+ <=> UDP-glucuronate + 2 NADH + 2 H+ (R00286, EC 1.1.1.22). Catalysed by UDPglucose 6-dehydrogenase: MJ_1054.
(2) UDP-glucuronate <=> UDP-D-galacturonate (R01385, EC 5.1.3.6). Catalysed by UDP-glucuronate 4-epimerase: MJ_1055.

Compounds on the reference map, across all species
Pyruvate; 2-Oxoglutarate; UDP-glucose; Ascorbate; GDP-mannose; myo-Inositol; UDP-glucuronate; D-Glucuronate; D-Arabinose; D-Xylulose 5-phosphate; L-Arabinose; D-Galacturonate; 2,5-Dioxopentanoate; L-Arabinonate; D-Tagaturonate; UDP-D-galacturonate; 3-Dehydro-L-gulonate; D-Arabinono-1,4-lactone; 5-Dehydro-4-deoxy-D-glucarate; 2-Dehydro-3-deoxy-L-arabinonate; L-Gulonate; D-Glucarate; D-Arabinonate; D-Galactarate; L-Gulono-1,4-lactone; Monodehydroascorbate; L-Ribulose 5-phosphate; L-Arabinono-1,4-lactone; L-Galactono-1,4-lactone; 2-Hydroxy-3-oxopropanoate; Threonate; L-Galactose; GDP-L-galactose; D-Glucuronolactone; beta-D-Glucuronoside; 3-Dehydro-L-threonate; L-xylo-Hexulonolactone; L-Xylulose 5-phosphate; 2-Dehydro-3-deoxy-D-xylonate; 2-Dehydro-3-deoxy-D-glucarate; 1-Phospho-alpha-D-galacturonate; (4R,5S)-4,5,6-Trihydroxy-2,3-dioxohexanoate; D-Glucuronate 1-phosphate; L-Xylonate; L-Lyxonate; Dehydroascorbate; Dehydro-D-arabinono-1,4-lactone; 3-Dehydro-L-gulonate 6-phosphate; L-Gulose; L-Gulose 1-phosphate; GDP-L-gulose; beta-L-Galactose 1-phosphate; L-Galactonate; L-Ascorbate 6-phosphate; D-Galactaro-1,5-lactone; D-Galactaro-1,4-lactone; L-Galactono-1,5-lactone

The pathway described above: Ascorbate and aldarate metabolism - Methanocaldococcus jannaschii
KEGG pathway mja00053
Class: Metabolism > Carbohydrate metabolism

Modules complete in this genome
* UDP-GlcA/GalA biosynthesis, UDP-Glc => UDP-GlcA => UDP-GalA (M00999)

Related pathways
* Citrate cycle (TCA cycle); Pentose and glucuronate interconversions; Fructose and mannose metabolism; Amino sugar and nucleotide sugar metabolism; Glyoxylate and dicarboxylate metabolism
